MapMan bin: Lipid metabolism > phytosterol biosynthesis > plant sterol pathway
Species: Spirodela polyrhiza
Database: MapMan bin assignment (PLAZA 5.0)
Identifier: 5.5.1
Parent bin: Lipid metabolism > phytosterol biosynthesis
Child terms with annotated genes: Lipid metabolism > phytosterol biosynthesis > plant sterol pathway > sterol C-24 methyltransferase (2); Lipid metabolism > phytosterol biosynthesis > plant sterol pathway > obtusifoliol 14-alpha demethylase (1); Lipid metabolism > phytosterol biosynthesis > plant sterol pathway > sterol delta14 reductase (1); Lipid metabolism > phytosterol biosynthesis > plant sterol pathway > sterol delta8-delta7 isomerase (1); Lipid metabolism > phytosterol biosynthesis > plant sterol pathway > delta7-sterol C-5 desaturase (2); Lipid metabolism > phytosterol biosynthesis > plant sterol pathway > sterol delta7 reductase (1); Lipid metabolism > phytosterol biosynthesis > plant sterol pathway > sterol delta24 reductase (1); Lipid metabolism > phytosterol biosynthesis > plant sterol pathway > cyclopropylsterol isomerase (CPI) (1); Lipid metabolism > phytosterol biosynthesis > plant sterol pathway > sterol C-22 desaturase (1)

Lipid metabolism > phytosterol biosynthesis > plant sterol pathway > sterol C-24 methyltransferase (2):
Spipo1G0071500, Spipo2G0072400

Lipid metabolism > phytosterol biosynthesis > plant sterol pathway > obtusifoliol 14-alpha demethylase (1):
- Spipo9G0055700

Lipid metabolism > phytosterol biosynthesis > plant sterol pathway > sterol delta14 reductase (1):
Spipo13G0001100

Lipid metabolism > phytosterol biosynthesis > plant sterol pathway > sterol delta8-delta7 isomerase (1):
- Spipo7G0066900

Lipid metabolism > phytosterol biosynthesis > plant sterol pathway > delta7-sterol C-5 desaturase (2):
- Spipo19G0033000
- Spipo19G0033300

Lipid metabolism > phytosterol biosynthesis > plant sterol pathway > sterol delta7 reductase (1):
Spipo12G0061000

Lipid metabolism > phytosterol biosynthesis > plant sterol pathway > sterol delta24 reductase (1):
- Spipo1G0047300

Lipid metabolism > phytosterol biosynthesis > plant sterol pathway > cyclopropylsterol isomerase (CPI) (1):
Spipo7G0051500

Lipid metabolism > phytosterol biosynthesis > plant sterol pathway > sterol C-22 desaturase (1):
- Spipo8G0071000
